MapMan bin: Solute transport > carrier-mediated transport > MFS superfamily > anion transporter (NRT1/PTR)
Species: Tripterygium wilfordii
Database: MapMan bin assignment (PLAZA 5.0)
Identifier: 24.2.2.9
Parent bin: Solute transport > carrier-mediated transport > MFS superfamily

Genes assigned to this bin (74):
TWI12G1164, TWI36G0599, TWI23G0344, TWI75G1379, TWI32G0097, TWI56G1490, TWI12G0890, TWI34G1356, TWI74G1345, TWI60G0514, TWI36G0633, TWI81G0054, TWI36G1288, TWI56G1235, TWI15G0271, TWI14G0992, TWI23G0625, TWI31G0265, TWI74G1342, TWI74G1302, TWI63G0310, TWI36G1044, TWI12G1230, TWI74G0241, TWI36G1077,
TWI74G1226, TWI15G0622, TWI09G0958, TWI18G0391, TWI36G0813, TWI74G1451, TWI39G0547, TWI12G1465, TWI81G0471, TWI23G0826, TWI56G0325, TWI63G0554, TWI74G1361, TWI63G1407, TWI75G0493, TWI74G1534, TWI23G0025, TWI75G1262, TWI14G0526, TWI12G1254, TWI38G0142, TWI23G0862, TWI75G0264, TWI36G0695, TWI75G0240,
TWI73G1156, TWI77G0929, TWI53G1796, TWI63G1711, TWI34G0409, TWI81G0632, TWI53G0109, TWI73G1134, TWI56G0854, TWI60G1614, TWI18G1434, TWI23G1295, TWI32G0205, TWI56G1049, TWI59G1286, TWI81G0251, TWI79G0181, TWI09G0587, TWI32G0896, TWI59G0371, TWI81G0347, TWI36G0454, TWI36G0722, TWI23G1217
